Dis3l
Organism: Rattus norvegicus (translated from human by orthology)
Evidence: text mining, prediction, high-throughput screens or automatic expansion of pathway diagrams; not curated as such by hand
Identifier: Q5U2P0
Protein name: DIS3-like exonuclease 1

Text-mined or predicted regulation:
Transcription factors without a cited paper, each regulates transcription of Dis3l: A0A8I5ZMQ8, E2f4, Egr1, Esr1, Ets1, Gata2, Hnf4a, Tfap2c [PAZAR, DoRothEA confidence D]